Target: Clcn6
Organism: Rattus norvegicus (translated from human by orthology)
Evidence: text mining, prediction, high-throughput screens or automatic expansion of pathway diagrams; not curated as such by hand
Identifier: D4A3H5

Text-mined or predicted regulation:
- A0A8I5ZMQ8 regulates transcription of Clcn6 [PAZAR, DoRothEA confidence D; PMID 21795385]
- Transcription factors without a cited paper, each regulates transcription of Clcn6: A6IBW0, Atf3, Fosl1, Gata1, Gata2, Jun, Max, Nfe2, Sin3a, Srebf2, Tal1, Usf2, Zbtb7a [ENCODE-proximal]; Srebf1 [ENCODE-proximal, ReMap, DoRothEA confidence D]